tRNA Charging in Caecibacter massiliensis DSM 100188
Subsystem of AGORA2 Caecibacter massiliensis DSM 100188, a genome-scale metabolic model of Caecibacter massiliensis DSM 100188, version 2.01. It holds 3 reactions and 3 genes.

- ATP + L-proline + tRNA(Pro) → AMP + Diphosphate + L-Prolyl-tRNA(Pro) in the cytosol. Prolyl-tRNA synthetase (EC 6.1.1.15), encoded by BQ2660_RS06300.
- L-Glutamyl-tRNA(Glu) + H+ + NADPH → L-Glutamate 1-semialdehyde + NADP+ + tRNA (Glu) in the cytosol. glutamyl-tRNA reductase (EC 1.2.1.70), encoded by BQ2660_RS07605.
- ATP + L-glutamate + tRNA (Glu) → AMP + L-Glutamyl-tRNA(Glu) + Diphosphate in the cytosol. Glutamyl-tRNA synthetase (EC 6.1.1.17), encoded by BQ2660_RS01820 or BQ2660_RS01820.